AGORA2 Coprococcus eutactus ERR2221154: Reactions with no subsystem
Organism: Coprococcus eutactus ERR2221154
3 reactions and 5 genes.

1. ATP synthase (four protons for one ATP) (ATPS4), EC 3.6.3.14
   ADP [cytosol] + 4 H+ [extracellular space] + phosphate [cytosol] -> ATP [cytosol] + H2O [cytosol] + 3 H+ [cytosol]
   Genes: ERR2221154.contigs.RAST.CDS.1940 and ERR2221154.contigs.RAST.CDS.1939 and ERR2221154.contigs.RAST.CDS.1937 and unknown gene and ERR2221154.contigs.RAST.CDS.1938 and unknown genes and ERR2221154.contigs.RAST.CDS.1936 and unknown gene
   MetaNetX MNXR81785

2. hydrogen:ferredoxin oxidoreductase (HYD4), EC 1.12.7.2
   Reduced ferredoxin -> Oxidized ferredoxin + Hydrogen  (cytosol)

3. bio1
   0.0030965 10-Formyltetrahydrofolate + 0.0030965 2-Demethylmenaquinone 8 + 0.0030965 5-Methyltetrahydrofolate + 0.0030965 acyl carrier protein + 0.025011 Peptidoglycan polymer (n subunits) + 0.0030965 Adenosylcobalamin + 0.42793 L-alanine + 0.0030965 S-Adenosyl-L-methionine + 0.2467 L-arginine + 0.20083 L-asparagine + 0.20083 L-aspartate + 40.1102 ATP + 0.0030965 calcium(2+) + 0.0030965 Chloride + 0.010648 cardiolipin (tetraoctadecanoyl, n-C18:0) + 0.010648 cardiolipin (14-methyl-hexadecanoyl, anteiso-C17) + 0.010648 cardiolipin (15-methyl-hexadecanoyl, iso-C17) + 0.0030965 CoA + 0.0030965 Co2+ + 0.084104 CTP + 0.0030965 Cu2+ + 0.076147 L-cysteine + 0.018195 dATP + 0.013848 dCTP + 0.013848 dGTP + DNA replication + 0.018195 dTTP + 0.0030965 FAD + 0.0030965 Fe2+ + 0.0030965 Fe3+ + 0.21909 L-glutamine + 0.21909 L-glutamate + 0.50987 Glycine + 0.001806 glycerol teichoic acid (n=45), linked, unsubstituted + 0.001806 glycerol teichoic acid (n=45), linked, D-ala substituted + 0.001806 glycerol teichoic acid (n=45), linked, glucose substituted + 0.0030965 Reduced glutathione + 0.13541 GTP + 35.5403 H2O + 0.079264 L-histidine + 0.2418 L-isoleucine + 0.0030965 potassium + 0.37539 L-leucine + 0.28544 L-lysine + 0.1278 L-methionine + 0.0030965 magnesium + 0.0030965 Mn2+ + 0.0030965 Menaquinone 8 + 0.0030965 NAD+ + 0.0030965 NADP+ + 0.010648 phosphatidylethanolamine (dioctadecanoyl, n-C18:0) + 0.010648 Phosphatidylethanolamine (14-methyl-hexadecanoyl, anteiso-C17) + 0.010648 Phosphatidylethanolamine (15-methyl-hexadecanoyl, iso-C17) + 0.010648 Phosphatidylglycerol (dioctadecanoyl, n-C18:0) + 0.010648 Phosphatidylglycerol (14-methyl-hexadecanoyl, anteiso-C17) + 0.010648 Phosphatidylglycerol (15-methyl-hexadecanoyl, iso-C17) + 0.15452 L-phenylalanine + 0.0030965 Protoheme + 0.18435 L-proline + Protein biosynthesis + 0.0030965 Putrescine + 0.0030965 Pyridoxal 5-phosphate + 0.0030965 Ubiquinone-8 + 0.0030965 Riboflavin + RNA transcription + 0.17946 L-serine + 0.0030965 Siroheme + 0.0030965 sulfate + 0.0030965 Spermidine + 0.001885 minor teichoic acid (acetylgalactosamine glucose phosphate, n=30) + 0.0030965 5,6,7,8-Tetrahydrofolate + 0.0030965 Thiamine diphosphate + 0.21107 L-threonine + 0.047202 L-tryptophan + 0.12068 L-tyrosine + 0.025011 Undecaprenyl diphosphate + 0.090832 UTP + 0.35223 L-valine + 0.0030965 Zinc -> 0.025011 Peptidoglycan polymer (n-1 subunits) + 40 ADP + 0.0030965 apoprotein + Produced biomass + 0.0030965 Cobinamide + 0.0030965 5,6-Dimethylbenzimidazole + 40 H+ + 39.9969 phosphate + 0.48461 Diphosphate  (cytosol)

Genes: ERR2221154.contigs.RAST.CDS.1940, ERR2221154.contigs.RAST.CDS.1939, ERR2221154.contigs.RAST.CDS.1937, ERR2221154.contigs.RAST.CDS.1938, ERR2221154.contigs.RAST.CDS.1936